L-proline biosynthesis in Mesorhizobium amorphae CCNWGS0123

Class: Amino-acid biosynthesis. Proteins placed by automatic annotation (unreviewed entries).

Sub-pathway: L-glutamate 5-semialdehyde from L-glutamate
Step 1 of 2: glutamate 5-kinase (EC 2.7.2.11). Genes: proB (MEA186_32957, G6YKQ6)
  L-glutamate + ATP = L-glutamyl 5-phosphate + ADP [RHEA:14877]
Step 2 of 2: glutamate-5-semialdehyde dehydrogenase (EC 1.2.1.41). Genes: proA (MEA186_32972, G6YKQ9)
  L-glutamate 5-semialdehyde + phosphate + NADP(+) = L-glutamyl 5-phosphate + NADPH + H(+) [RHEA:19541]

Sub-pathway: L-proline from L-glutamate 5-semialdehyde
Step 1 of 1: pyrroline-5-carboxylate reductase (EC 1.5.1.2). Genes: proC (MEA186_16072, G6YB90)
  L-proline + NAD(+) = (S)-1-pyrroline-5-carboxylate + NADH + 2 H(+) [RHEA:14105]
  L-proline + NADP(+) = (S)-1-pyrroline-5-carboxylate + NADPH + 2 H(+) [RHEA:14109]
